Organism: Rhodobacter capsulatus SB 1003. Proteins placed by automatic annotation (unreviewed entries).

Sub-pathway: 2-hydroxy-3-oxobutyl phosphate from D-ribulose 5-phosphate
Step 1 of 1: 3,4-dihydroxy-2-butanone-4-phosphate synthase (EC 4.1.99.12). Genes: ribAB (RCAP_rcc03075, D5AQL0)
  D-ribulose 5-phosphate = (2S)-2-hydroxy-3-oxobutyl phosphate + formate + H(+) [RHEA:18457]

Sub-pathway: 5-amino-6-(D-ribitylamino)uracil from GTP
Step 1 of 4: GTP cyclohydrolase II (EC 3.5.4.25). Genes: ribA (RCAP_rcc00262, D5ALH1)
  GTP + 4 H2O = 2,5-diamino-6-hydroxy-4-(5-phosphoribosylamino)-pyrimidine + formate + 2 phosphate + 3 H(+) [RHEA:23704]
Step 2 of 4: diaminohydroxyphosphoribosylaminopyrimidine deaminase (EC 3.5.4.26); 5-amino-6-(5-phosphoribosylamino)uracil reductase (EC 1.1.1.193). Genes: ribD (RCAP_rcc03080, D5AQL5)
  2,5-diamino-6-hydroxy-4-(5-phosphoribosylamino)-pyrimidine + H2O + H(+) = 5-amino-6-(5-phospho-D-ribosylamino)uracil + NH4(+) [RHEA:21868]
  5-amino-6-(5-phospho-D-ribitylamino)uracil + NADP(+) = 5-amino-6-(5-phospho-D-ribosylamino)uracil + NADPH + H(+) [RHEA:17845]

Sub-pathway: riboflavin from 2-hydroxy-3-oxobutyl phosphate and 5-amino-6-(D-ribitylamino)uracil
Step 1 of 2: 6,7-dimethyl-8-ribityllumazine synthase (EC 2.5.1.78). Genes: ribH (RCAP_rcc03074, D5AQK9)
  (2S)-2-hydroxy-3-oxobutyl phosphate + 5-amino-6-(D-ribitylamino)uracil = 6,7-dimethyl-8-(1-D-ribityl)lumazine + phosphate + 2 H2O + H(+) [RHEA:26152]

Pathway: riboflavin biosynthesis (cofactor biosynthesis) in Rhodobacter capsulatus SB 1003.
